Photosynthesis > photophosphorylation > photosystem II > photosynthetic acclimation > non-photochemical quenching (NPQ) > qE/qZ-type quenching
Lotus japonicus, MapMan bin assignment (MapMan store resource 543)

Identifier: 1.1.1.5.3.1
Parent bin: Photosynthesis > photophosphorylation > photosystem II > photosynthetic acclimation > non-photochemical quenching (NPQ)
Child terms with annotated genes: Photosynthesis > photophosphorylation > photosystem II > photosynthetic acclimation > non-photochemical quenching (NPQ) > qE/qZ-type quenching > pH-sensor protein (PsbS) (1); Photosynthesis > photophosphorylation > photosystem II > photosynthetic acclimation > non-photochemical quenching (NPQ) > qE/qZ-type quenching > xanthophyll cycle (4); Photosynthesis > photophosphorylation > photosystem II > photosynthetic acclimation > non-photochemical quenching (NPQ) > qE/qZ-type quenching > regulatory protein (FLAP1) (3); Photosynthesis > photophosphorylation > photosystem II > photosynthetic acclimation > non-photochemical quenching (NPQ) > qE/qZ-type quenching > regulatory protein (DLDG1) (1); Photosynthesis > photophosphorylation > photosystem II > photosynthetic acclimation > non-photochemical quenching (NPQ) > qE/qZ-type quenching > regulatory protein (YCF10) (3); Photosynthesis > photophosphorylation > photosystem II > photosynthetic acclimation > non-photochemical quenching (NPQ) > qE/qZ-type quenching > regulatory protein (NPQ6) (1); Photosynthesis > photophosphorylation > photosystem II > photosynthetic acclimation > non-photochemical quenching (NPQ) > qE/qZ-type quenching > regulatory protein (NPQ7) (1)

Photosynthesis > photophosphorylation > photosystem II > photosynthetic acclimation > non-photochemical quenching (NPQ) > qE/qZ-type quenching > pH-sensor protein (PsbS) (1):
lotjagi1g1v0260800

Photosynthesis > photophosphorylation > photosystem II > photosynthetic acclimation > non-photochemical quenching (NPQ) > qE/qZ-type quenching > xanthophyll cycle (4):
lotjagi3g1v0056900 lotjagi2g1v0401800 lotjagi4g1v0105000 lotjagi1g1v0787600

Photosynthesis > photophosphorylation > photosystem II > photosynthetic acclimation > non-photochemical quenching (NPQ) > qE/qZ-type quenching > regulatory protein (FLAP1) (3):
lotjagi1g1v0778900, lotjagi6g1v0048200, lotjagi6g1v0048300

Photosynthesis > photophosphorylation > photosystem II > photosynthetic acclimation > non-photochemical quenching (NPQ) > qE/qZ-type quenching > regulatory protein (DLDG1) (1):
lotjagi2g1v0235700

Photosynthesis > photophosphorylation > photosystem II > photosynthetic acclimation > non-photochemical quenching (NPQ) > qE/qZ-type quenching > regulatory protein (YCF10) (3):
- cemA (heme-binding protein)
- lotjagi4g1v0356100_lc
- lotjagi6g1v0335100

Photosynthesis > photophosphorylation > photosystem II > photosynthetic acclimation > non-photochemical quenching (NPQ) > qE/qZ-type quenching > regulatory protein (NPQ6) (1):
- lotjagi6g1v0135600

Photosynthesis > photophosphorylation > photosystem II > photosynthetic acclimation > non-photochemical quenching (NPQ) > qE/qZ-type quenching > regulatory protein (NPQ7) (1):
lotjagi4g1v0039300
